DNA replication - Dactylosporangium roseum
KEGG pathway dros03030
Organism: Dactylosporangium roseum (Prokaryotes > Bacteria > Actinomycetota > Dactylosporangium)
Genes are placed on KEGG's reference pathway by orthology. The organism may not use every step.
Only part of this genome's gene assignments is listed here.
Class: Genetic Information Processing > Replication and repair

[Genes]
* ligA (Drose_07600): DNA ligase (NAD+) [K01972; EC 6.5.1.2]
* ligA (Drose_22385): DNA ligase (NAD+) [K01972; EC 6.5.1.2]
* dnaG (Drose_30995): DNA primase [K02316; EC 2.7.7.101]
* polA (Drose_28150): DNA polymerase I [K02335; EC 2.7.7.7]
* dnaE (Drose_11445): DNA polymerase III subunit alpha [K02337; EC 2.7.7.7]
* dnaE (Drose_29275): DNA polymerase III subunit alpha [K02337; EC 2.7.7.7]
* holA (Drose_32055): DNA polymerase III subunit delta [K02340; EC 2.7.7.7]
* rnhA (Drose_01980): ribonuclease HI [K03469; EC 3.1.26.4]
